chlorophyll a biosynthesis I

Organism: Zea mays CML52
Source: MaizeGDB_E2P2_CML52 E2P2 pathway table (computationally predicted pathway/genome database)

Identifier: PWY-5086
Pathway class: Chlorophyll a Biosynthesis
Linked pathways: chlorophyll a -> chlorophyll a degradation I; chlorophyllide a -> 3,8-divinyl-chlorophyllide a biosynthesis I (aerobic, light-dependent)
Evidence in the reference record: author statement, computational

Summary (from the reference record of this pathway):
General Information: chlorophyll a (Chla) and chlorophyll b (Chlb) are light harvesting pigments that function to capture photons and transfer them to the reaction centers. Chla and Chlb share the same structure except for the side chain at C-7 which is a methyl group in Chla and a formyl group in Chlb. Chla biosynthesis occurs via a number of routes including the esterification of chlorophyllide a with phytyl diphosphate (this pathway). chlorophyll a is found in all green plants, cyanobacteria, euglenozoa, and all photosynthetic algae. Enzyme Information: The enzyme responsible for the esterification reaction (chlorophyll synthase) was shown to prefer phytyl diphosphate to geranylgeranyl diphosphate as cosubstrate, and could perform the esterification reaction both with Chla and Chlb.

Reactions in order:
1. 3,8-divinyl chlorophyllide a + NADPH + H+ => chlorophyllide a + NADP+ (EC 1.3.1.75; RXN-5286)
   enzyme: 3,8-divinyl protochlorophyllide a 8-vinyl-reductase (NADPH), encoded by Zm00019ab016940, Zm00019ab216880
2. chlorophyllide a + phytyl diphosphate + H+ => chlorophyll a + diphosphate (EC 2.5.1.62; RXN1F-66)
   enzyme: chlorophyll synthase, encoded by Zm00019ab274370

Genes (3): Zm00019ab016940, Zm00019ab216880, Zm00019ab274370
